Aminoacyl-tRNA biosynthesis - Chitinimonas koreensis
KEGG pathway cks00970
Organism: Chitinimonas koreensis (Prokaryotes > Bacteria > Betaproteobacteria > Chitinimonas)
Derived from the reference map by orthology, which does not show that the pathway is active here.
Class: Genetic Information Processing > Translation

Reactions
  L-Tyrosine => L-Tyrosyl-tRNA(Tyr). ATP + L-Tyrosine + tRNA(Tyr) <=> AMP + Diphosphate + L-Tyrosyl-tRNA(Tyr) (R02918, EC 6.1.1.1). Catalysed by tyrosyl-tRNA synthetase: tyrS (H9L41_13950).
  L-Arginine => L-Arginyl-tRNA(Arg). ATP + L-Arginine + tRNA(Arg) <=> AMP + Diphosphate + L-Arginyl-tRNA(Arg) (R03646, EC 6.1.1.19). Catalysed by arginyl-tRNA synthetase: argS (H9L41_15065).
  L-Asparaginyl-tRNA(Asn) => L-Aspartyl-tRNA(Asn). L-Asparaginyl-tRNA(Asn) + L-Glutamate + Orthophosphate + ADP <=> L-Aspartyl-tRNA(Asn) + L-Glutamine + ATP + H2O (R04212, EC 6.3.5.6). Catalysed by aspartyl-tRNA(Asn)/glutamyl-tRNA(Gln) amidotransferase subunit A: gatA (H9L41_00155); aspartyl-tRNA(Asn)/glutamyl-tRNA(Gln) amidotransferase subunit B: gatB (H9L41_00150); aspartyl-tRNA(Asn)/glutamyl-tRNA(Gln) amidotransferase subunit C: gatC (H9L41_00165).
  L-Cysteine => L-Cysteinyl-tRNA(Cys). ATP + L-Cysteine + tRNA(Cys) <=> AMP + Diphosphate + L-Cysteinyl-tRNA(Cys) (R03650, EC 6.1.1.16). Catalysed by cysteinyl-tRNA synthetase: H9L41_15240.
  L-Glutamine => Glutaminyl-tRNA. ATP + L-Glutamine + tRNA(Gln) <=> AMP + Diphosphate + Glutaminyl-tRNA (R03652, EC 6.1.1.18). Catalysed by glutaminyl-tRNA synthetase: H9L41_05925.
  Glutaminyl-tRNA => L-Glutamyl-tRNA(Gln). Glutaminyl-tRNA + L-Glutamate + Orthophosphate + ADP <=> L-Glutamyl-tRNA(Gln) + L-Glutamine + ATP + H2O (R03905, EC 6.3.5.7). Catalysed by aspartyl-tRNA(Asn)/glutamyl-tRNA(Gln) amidotransferase subunit A: gatA; aspartyl-tRNA(Asn)/glutamyl-tRNA(Gln) amidotransferase subunit B: gatB; aspartyl-tRNA(Asn)/glutamyl-tRNA(Gln) amidotransferase subunit C: gatC.
  Glycine => Glycyl-tRNA(Gly). ATP + Glycine + tRNA(Gly) <=> AMP + Diphosphate + Glycyl-tRNA(Gly) (R03654, EC 6.1.1.14). Catalysed by glycyl-tRNA synthetase alpha chain: glyQ (H9L41_22515).
  L-Histidine => L-Histidyl-tRNA(His). ATP + L-Histidine + tRNA(His) <=> AMP + Diphosphate + L-Histidyl-tRNA(His) (R03655, EC 6.1.1.21). Catalysed by histidyl-tRNA synthetase: hisS (H9L41_17315).
  L-Methionyl-tRNA + 10-Formyltetrahydrofolate <=> Tetrahydrofolate + N-Formylmethionyl-tRNA (R03940, EC 2.1.2.9). Catalysed by methionyl-tRNA formyltransferase: H9L41_00470.
  L-Phenylalanine => L-Phenylalanyl-tRNA(Phe). ATP + L-Phenylalanine + tRNA(Phe) <=> AMP + Diphosphate + L-Phenylalanyl-tRNA(Phe) (R03660, EC 6.1.1.20). Catalysed by phenylalanyl-tRNA synthetase alpha chain: pheS (H9L41_04300); phenylalanyl-tRNA synthetase beta chain: H9L41_04305.
  L-Proline => L-Prolyl-tRNA(Pro). ATP + L-Proline + tRNA(Pro) <=> AMP + Diphosphate + L-Prolyl-tRNA(Pro) (R03661, EC 6.1.1.15). Catalysed by prolyl-tRNA synthetase: H9L41_19080.
  L-Serine => L-Seryl-tRNA(Ser). ATP + L-Serine + tRNA(Ser) <=> AMP + Diphosphate + L-Seryl-tRNA(Ser) (R03662, EC 6.1.1.11). Catalysed by seryl-tRNA synthetase: serS (H9L41_07935).
  L-Threonine => L-Threonyl-tRNA(Thr). ATP + L-Threonine + tRNA(Thr) <=> AMP + Diphosphate + L-Threonyl-tRNA(Thr) (R03663, EC 6.1.1.3). Catalysed by threonyl-tRNA synthetase: thrS (H9L41_04280).
  L-Tryptophan => L-Tryptophanyl-tRNA(Trp). ATP + L-Tryptophan + tRNA(Trp) <=> AMP + Diphosphate + L-Tryptophanyl-tRNA(Trp) (R03664, EC 6.1.1.2). Catalysed by tryptophanyl-tRNA synthetase: trpS (H9L41_02660), H9L41_07275.
  L-Valine => L-Valyl-tRNA(Val). ATP + L-Valine + tRNA(Val) <=> AMP + Diphosphate + L-Valyl-tRNA(Val) (R03665, EC 6.1.1.9). Catalysed by valyl-tRNA synthetase: H9L41_03075.
  L-Aspartate => L-Aspartyl-tRNA(Asp). tRNA(Asp) + L-Aspartate + ATP <=> L-Aspartyl-tRNA(Asp) + Diphosphate + AMP (R05577, EC 6.1.1.12). Catalysed by aspartyl-tRNA synthetase: aspS (H9L41_06850).
  L-Glutamate => L-Glutamyl-tRNA(Glu). tRNA(Glu) + L-Glutamate + ATP <=> L-Glutamyl-tRNA(Glu) + Diphosphate + AMP (R05578, EC 6.1.1.17). Catalysed by glutamyl-tRNA synthetase: H9L41_05485.
  L-Serine => L-Seryl-tRNA(Sec). ATP + L-Serine + tRNA(Sec) <=> AMP + Diphosphate + L-Seryl-tRNA(Sec) (R08218, EC 6.1.1.11). Catalysed by seryl-tRNA synthetase: serS.

Other genes on the map
  H9L41_00970: tRNA-Ala [K14218]
  H9L41_18370: tRNA-Ala [K14218]
  H9L41_18560: tRNA-Ala [K14218]
  H9L41_04550: tRNA-Arg [K14219]
  H9L41_06450: tRNA-Arg [K14219]
  H9L41_13560: tRNA-Arg [K14219]
  H9L41_13565: tRNA-Arg [K14219]
  H9L41_21000: tRNA-Arg [K14219]
  H9L41_03990: tRNA-Asn [K14220]
  H9L41_04600: tRNA-Asn [K14220]
  H9L41_05540: tRNA-Asp [K14221]
  H9L41_09080: tRNA-Asp [K14221]
  H9L41_09090: tRNA-Asp [K14221]
  H9L41_05650: tRNA-Cys [K14222]
  H9L41_01965: tRNA-Gln [K14223]
  H9L41_18565: tRNA-Glu [K14224]
  H9L41_18570: tRNA-Glu [K14224]
  H9L41_02160: tRNA-Gly [K14225]
  H9L41_05655: tRNA-Gly [K14225]
  H9L41_05660: tRNA-Gly [K14225]
  H9L41_23585: tRNA-Gly [K14225]
  H9L41_21005: tRNA-His [K14226]
  H9L41_02750: tRNA-Ile [K14227]
  H9L41_10620: tRNA-Ile [K14227]
  H9L41_18375: tRNA-Ile [K14227]
  H9L41_22270: tRNA-Ile [K14227]
  H9L41_04195: tRNA-OTHER [K14228]
  H9L41_05505: tRNA-Leu [K14228]
  H9L41_05560: tRNA-Leu [K14228]
  H9L41_06740: tRNA-Leu [K14228]
  H9L41_17245: tRNA-Leu [K14228]
  H9L41_17250: tRNA-Leu [K14228]
  H9L41_00600: tRNA-Lys [K14229]
  H9L41_00605: tRNA-Lys [K14229]
  H9L41_00380: tRNA-Met [K14230]
  H9L41_07560: tRNA-Ile [K14230]
  H9L41_22155: tRNA-Met [K14230]
  H9L41_21455: tRNA-Phe [K14231]
  H9L41_04320: tRNA-Pro [K14232]
  H9L41_20995: tRNA-Pro [K14232]
  H9L41_22325: tRNA-Pro [K14232]
  H9L41_05100: tRNA-Ser [K14233]
  H9L41_06440: tRNA-Ser [K14233]
  H9L41_13570: tRNA-Ser [K14233]
  H9L41_14655: tRNA-Ser [K14233]
  H9L41_02165: tRNA-Thr [K14234]
  H9L41_15790: tRNA-Thr [K14234]
  H9L41_20060: tRNA-Thr [K14234]
  H9L41_02175: tRNA-Trp [K14235]
  H9L41_02155: tRNA-Tyr [K14236]
  H9L41_04275: tRNA-Val [K14237]
  H9L41_05535: tRNA-Val [K14237]
  H9L41_09085: tRNA-Val [K14237]
